Porphyrin and chlorophyll metabolism in Methanocaldococcus jannaschii DSM 2661
Subsystem of KBase model GCF_000091665.1, a genome-scale metabolic model of Methanocaldococcus jannaschii DSM 2661. It holds 28 reactions and 15 genes.
The model file names no subsystems; reactions are grouped by the subsystem or pathway that their identifiers have in BiGG, VMH, KEGG or MetaCyc, so a group may be only a fragment of its pathway.

reaction | equation | compartment | EC | gene rule | PMID
S-Adenosyl-L-methionine:precorrin-4 C20-methyltransferase | S-Adenosyl-L-methionine + Precorrin 2 <-> S-Adenosyl-homocysteine + H+ + Precorrin 3A | cytosol | 2.1.1.130 | cobI [MJ_RS04110] | -
cobalt-precorrin-4 methyltransferase | S-Adenosyl-L-methionine + Cobalt-precorrin 4 <-> S-Adenosyl-homocysteine + H+ + Cobalt-precorrin 5 | cytosol | 2.1.1.133 | cobM [MJ_RS08420] | -
S-adenosyl-L-methionine:precorrin-4 C11 methyltransferase | S-Adenosyl-L-methionine + Precorrin 4 <-> S-Adenosyl-homocysteine + H+ + Precorrin 5 | cytosol | 2.1.1.133 | cobM [MJ_RS08420] | -
S-Adenosyl-L-methionine:precorrin-3B C17-methyltransferase | S-Adenosyl-L-methionine + Precorrin 3B <-> S-Adenosyl-homocysteine + 2 H+ + Precorrin 4 | cytosol | 2.1.1.131 | cobJ [MJ_RS04355] | -
precorrin-3B C17-methyltransferase | S-Adenosyl-L-methionine + Cobalt-precorrin 3 <-> S-Adenosyl-homocysteine + Cobalt-precorrin 4 | cytosol | 2.1.1.131 | cobJ [MJ_RS04355] | -
5-aminolevulinate hydro-lyase (adding 5-aminolevulinate and cyclizing; porphobilinogen-forming) | 2 5-Aminolevulinate -> 2 H2O + H+ + Porphobilinogen | cytosol | 4.2.1.24 | hemB [MJ_RS03400] | -
porphobilinogen:(4-[2-carboxyethyl]-3-[carboxymethyl]pyrrol-2-yl)methyltransferase (hydrolysing) | H2O + 4 Porphobilinogen -> 4 NH3 + Hydroxymethylbilane | cytosol | 2.5.1.61, 4.3.1.8 | hemC [MJ_RS03000] | -
Hydroxymethylbilane hydro-lyase(cyclizing) | Hydroxymethylbilane <-> H2O + UroporphyrinogenIII | cytosol | 4.2.1.75 | MJ_RS05345 | -
Uroporphyrinogen-III carboxy-lyase | 4 H+ + UroporphyrinogenIII -> 4 CO2 + CoproporphyrinogenIII | cytosol | 4.1.1.37 | - | -
L-threonine-O-3-phosphate carboxy-lyase | H+ + L-Threonine phosphate -> CO2 + (R)-1-Aminopropan-2-yl phosphate | cytosol | 4.1.1.81 | MJ_RS04480 | -
adenosylcobyric acid:(R)-1-aminopropan-2-yl phosphate ligase | ATP + (R)-1-Aminopropan-2-yl phosphate + Adenosylcobyric acid <-> ADP + Phosphate + H+ + Adenosyl cobinamide phosphate | cytosol | 6.3.1.10 | cbiB [MJ_RS07025] | -
Adenosyl cobinamide phosphate guanyltransferase | GTP + Adenosyl cobinamide phosphate -> PPi + H+ + Adenosylcobinamide-GDP | cytosol | 2.7.7.62 | - | -
Adenosylcobalamin 5'-phosphate synthase | alpha-Ribazole + Adenosylcobinamide-GDP <-> H+ + GMP + Calomide | cytosol | 2.7.8.26 | cobS [MJ_RS07695] | -
(S)-4-Amino-5-oxopentanoate 4,5-aminomutase | 5-Aminolevulinate <-> L-Glutamate1-semialdehyde | cytosol | 5.4.3.8 | hemL [MJ_RS03185] | -
L-glutamate-semialdehyde: NADP+ oxidoreductase(L-glutamyl-tRNA(Glu)-forming) | NADPH + H+ + L-Glutamyl-tRNA-Glu <-> NADP + L-Glutamate1-semialdehyde + tRNA-Glu | cytosol | 1.2.1.70 | hemA [MJ_RS00750] | -
L-Glutamate:tRNA(Glu) ligase (AMP-forming) | ATP + L-Glutamate + tRNA-Glu -> PPi + AMP + H+ + L-Glutamyl-tRNA-Glu | cytosol | 6.1.1.17, 6.1.1.24 | gltX [MJ_RS07365] | -
adenosylcobyric acid synthase (glutamine-hydrolysing) | 4 H2O + 4 ATP + 4 L-Glutamine + Adenosyl cobyrinate diamide <-> 4 ADP + 4 Phosphate + 4 L-Glutamate + 4 H+ + Adenosylcobyric acid | cytosol | 6.3.5.10 | cobQ [MJ_RS02560] | -
adenosylcobyric acid:(R)-1-aminopropan-2-ol ligase (ADP-forming) | ATP + 1-Aminopropan-2-ol + Adenosylcobyric acid <-> ADP + Phosphate + H+ + Adenosyl cobinamide | cytosol | 6.3.1.10 | cbiB [MJ_RS07025] | -
Adenosyl cobinamide kinase | ATP + Adenosyl cobinamide -> ADP + H+ + Adenosyl cobinamide phosphate | cytosol | 2.7.1.156 | - | -
precorrin-8X methylmutase | 2 H+ + Cobalt-precorrin 8 <-> Cobyrinate | cytosol | 5.4.1.2, 5.4.99.60 | MJ_RS04980 | -
Nicotinate-nucleotide:dimethylbenzimidazole phospho-D-ribosyltransferase | Nicotinate ribonucleotide + Dimethylbenzimidazole <-> H+ + Niacin + alpha-Ribazole 5'-phosphate | cytosol | 2.4.2.21 | cobT [MJ_RS08515] | -
alpha-ribazole 5-phosphate phosphatase | H2O + alpha-Ribazole 5'-phosphate -> Phosphate + alpha-Ribazole | cytosol | 3.1.3.73 | - | -
Precorrin 8X 11,12-methylmutase | 3 H+ + Precorrin 8 <-> Hydrogenobyrinate | cytosol | 5.4.1.2, 5.4.99.61 | MJ_RS04980 | -
S-Adenosyl-L-methionine:uroporphyrin-III C-methyltransferase | NAD + Precorrin 2 -> NADH + 2 H+ + Sirohydrochlorin | cytosol | 1.3.1.76 | - | -
S-Adenosyl-L-methionine:uroporphyrin-III C-methyltransferase | Sirohydrochlorin + Fe2+ -> 2 H+ + Siroheme | cytosol | 4.99.1.4 | - | -
ATP:cobinamide Cobeta-adenosyltransferase | ATP + H+ + Cobinamide -> Triphosphate + Adenosyl cobinamide | cytosol | 2.5.1.17 | - | -
Protoporphyrinogen-IX:oxygen oxidoreductase | 3 O2 + 2 ProtoporphyrinogenIX -> 6 H2O + 2 Protoporphyrin | cytosol | 1.3.3.4 | - | -
protoheme ferro-lyase (protoporphyrin-forming) | Protoporphyrin + Fe2+ -> Heme + 2 H+ | cytosol | 4.99.1.1 | - | -